L-leucine biosynthesis in Thermoanaerobacterium aotearoense SCUT27

Class: Amino-acid biosynthesis. Proteins placed by automatic annotation (unreviewed entries).

Sub-pathway: L-leucine from 3-methyl-2-oxobutanoate
Step 2 of 4: 3-isopropylmalate dehydratase (EC 4.2.1.33). Genes: leuC (V518_0122, W9EEL6), leuD (V518_0121, W9EFA1)
  (2R,3S)-3-isopropylmalate = (2S)-2-isopropylmalate [RHEA:32287]
Step 3 of 4: 3-isopropylmalate dehydrogenase (EC 1.1.1.85). Genes: leuB (V518_0120, W9EJ20)
  (2R,3S)-3-isopropylmalate + NAD(+) = 4-methyl-2-oxopentanoate + CO2 + NADH [RHEA:32271]
Step 4 of 4: branched-chain-amino-acid transaminase (EC 2.6.1.42). Genes: ilvE (V518_0929, W9EGM2)
  L-valine + 2-oxoglutarate = 3-methyl-2-oxobutanoate + L-glutamate [RHEA:24813]
  L-isoleucine + 2-oxoglutarate = (S)-3-methyl-2-oxopentanoate + L-glutamate [RHEA:24801]
  L-leucine + 2-oxoglutarate = 4-methyl-2-oxopentanoate + L-glutamate [RHEA:18321]
